L-kynurenine degradation in Emberiza fucata

Class: Amino-acid degradation. Proteins placed by automatic annotation (unreviewed entries).

Sub-pathway: kynurenate from L-kynurenine
Step 1 of 2: kynurenine--oxoglutarate transaminase (EC 2.6.1.7); cysteine-S-conjugate beta-lyase (EC 4.4.1.13); kynurenine--glyoxylate transaminase (EC 2.6.1.63). Genes: Kyat3 (EMBFUC_R12947, A0A7K4UTB2)
  L-kynurenine + 2-oxoglutarate = kynurenate + L-glutamate + H2O [RHEA:65560]
  an S-substituted L-cysteine + H2O = a thiol + pyruvate + NH4(+) [RHEA:18121]
  L-kynurenine + glyoxylate = kynurenate + glycine + H2O [RHEA:65896]
  3-hydroxy-L-kynurenine + glyoxylate = xanthurenate + glycine + H2O [RHEA:65900]
